Organism: Chara braunii. Proteins placed by automatic annotation (unreviewed entries).

Other members. Genes: CBR_g48422 (A0A388M2K4)

Pathway: L-ascorbate biosynthesis (cofactor biosynthesis) in Chara braunii.
